Organism: Micromonospora olivasterospora. Proteins placed by automatic annotation (unreviewed entries).

Sub-pathway: D-alanine from L-alanine
Step 1 of 1: alanine racemase (EC 5.1.1.1). Genes: JD77_01509 (A0A562I758)
  L-alanine = D-alanine [RHEA:20249]

Pathway: D-alanine biosynthesis (amino-acid biosynthesis) in Micromonospora olivasterospora.
